Pathway: Homologous recombination - Candidatus Hamiltonella defensa (Acyrthosiphon pisum)
KEGG pathway hde03440
Organism: Candidatus Hamiltonella defensa (Acyrthosiphon pisum) (Prokaryotes > Bacteria > Enterobacteria > Williamhamiltonella)
Genes are placed on KEGG's reference pathway by orthology. The organism may not use every step.
Class: Genetic Information Processing > Replication and repair

Homologous recombination (HR) is essential for the accurate repair of DNA double-strand breaks (DSBs), potentially lethal lesions. HR takes place in the late S-G2 phase of the cell cycle and involves the generation of a single-stranded region of DNA, followed by strand invasion, formation of a Holliday junction, DNA synthesis using the intact strand as a template, branch migration and resolution. It is investigated that RecA/Rad51 family proteins play a central role. The breast cancer susceptibility protein Brca2 and the RecQ helicase BLM (Bloom syndrome mutated) are tumor suppressors that maintain genome integrity, at least in part, through HR.

Genes:
* recJ (HDEF_0155): ssDNA exonuclease, 5' --> 3'-specific, Mg-dependent [K07462; EC 3.1.-.-]
* ssb (HDEF_1536): single-stranded DNA-binding protein [K03111]
* HDEF_0575: putative single-strand DNA-binding protein [K03111]
* HDEF_0919: putative single-strand DNA-binding protein [K03111]
* recO (HDEF_0534): gap repair protein, part of RecFOR complex [K03584]
* recR (HDEF_2089): gap repair protein with type I DNA topoisomerase domain, part of RecFOR complex that targets RecA to ssDNA-dsDNA junction [K06187]
* recA (HDEF_0025): DNA strand exchange and recombination protein with protease and nuclease activity [K03553]
* polA (HDEF_0863): multifunctional DNA polymerase I: 5'->3' exonuclease (N-terminal); 3'->5' polymerase; 3'->5' exonuclease (C-terminal) [K02335; EC 2.7.7.7]
* ruvA (HDEF_1940): Holliday junction helicase, subunit A [K03550]
* ruvB (HDEF_1939): Holliday junction helicase, subunit B [K03551; EC 5.6.2.4]
* ruvC (HDEF_0870): Holliday junction nuclease [K01159; EC 3.1.21.10]
* recG (HDEF_0627): DNA helicase, ATP-dependent resolution of Holliday junctions, branch migration [K03655; EC 5.6.2.4]
* recB (HDEF_0033): exonuclease V, beta chain with recC and recD: 5' and 3' nuclease, ATPase, recombinase, helicase [K03582; EC 3.1.11.5]
* recC (HDEF_0034): exonuclease V, gamma chain with recB and recD: 5' and 3' nuclease, ATPase, recombinase, helicase [K03583; EC 3.1.11.5]
* recD (HDEF_0032): exonuclease V (RecBCD complex), alpha chain [K03581; EC 3.1.11.5]
* dnaE (HDEF_0209): DNA polymerase III, alpha subunit [K02337; EC 2.7.7.7]
* dnaN (HDEF_1740): DNA polymerase III, beta-subunit [K02338; EC 2.7.7.7]
* dnaX (HDEF_2087): DNA polymerase III, tau and gamma subunits; DNA elongation factor III [K02343; EC 2.7.7.7]
* holA (HDEF_2040): DNA polymerase III, delta subunit, probably ATP hydrolase [K02340; EC 2.7.7.7]
* holB (HDEF_0452): DNA polymerase III, delta prime subunit [K02341; EC 2.7.7.7]
* dnaQ_1 (HDEF_0683): DNA polymerase III: epsilon subunit, 3-5 exonucleolytic proofreading function [K02342; EC 2.7.7.7]
* holC (HDEF_0220): DNA polymerase III, chi subunit [K02339; EC 2.7.7.7]
* holD (HDEF_0500): DNA polymerase III, psi subunit [K02344; EC 2.7.7.7]
* priA (HDEF_0504): primosomal protein N' (factor Y) directs replication fork assembly at D-loops, ATP-dependent [K04066; EC 5.6.2.4]
* priB (HDEF_0584): primosomal replication protein N [K02686]
